# Protein translocation > nucleus > nucleocytoplasmic transport > cargo receptor activities > import karyopherin (IMB4)

Organism: Populus trichocarpa
Source: MapMan bin assignment (PLAZA 5.0)

Genes assigned to this bin (2):
- LOC7460688 (uncharacterized LOC7460688)
- LOC7492941 (uncharacterized LOC7492941)

Identifier: 23.5.1.2.5
Parent bin: Protein translocation > nucleus > nucleocytoplasmic transport > cargo receptor activities
